A KEGG organism pathway
Organism: Francisella uliginis (Prokaryotes > Bacteria > other Gammaproteobacteria > Francisella)
The steps and any description are KEGG's general ones. This genome's genes are matched to them by orthology.

## Reactions
* Trinitrotoluene => 4-Hydroxylamino-2,6-dinitrotoluene. Trinitrotoluene + 2 NADPH + 2 H+ <=> 4-Hydroxylamino-2,6-dinitrotoluene + 2 NADP+ + H2O (R08014, EC 1.-.-.-). Catalysed by nitroreductase / dihydropteridine reductase: F7310_01140.
* Trinitrotoluene => 4-Hydroxylamino-2,6-dinitrotoluene. Trinitrotoluene + 2 NADH + 2 H+ <=> 4-Hydroxylamino-2,6-dinitrotoluene + 2 NAD+ + H2O (R08017, EC 1.-.-.-). Catalysed by nitroreductase / dihydropteridine reductase: F7310_01140.
* Trinitrotoluene => 2-Hydroxylamino-4,6-dinitrotoluene. Trinitrotoluene + 2 NADH + 2 H+ <=> 2-Hydroxylamino-4,6-dinitrotoluene + 2 NAD+ + H2O (R08042, EC 1.-.-.-). Catalysed by nitroreductase / dihydropteridine reductase: F7310_01140.

Name of this pathway: Nitrotoluene degradation - Francisella uliginis
KEGG pathway frx00633
Class: Metabolism > Xenobiotics biodegradation and metabolism
